MapMan bin: Secondary metabolism > phenolics > flavonoid biosynthesis > anthocyanidins > dihydroflavonol 4-reductase
Species: Brassica rapa
Database: MapMan bin assignment (PLAZA 5.0)
Identifier: 9.2.2.10.1
Parent bin: Secondary metabolism > phenolics > flavonoid biosynthesis > anthocyanidins

Genes assigned to this bin (1):
- BraA09t37608Z
